Lysine degradation - Burkholderia anthina
KEGG pathway bann00310
Organism: Burkholderia anthina (Prokaryotes > Bacteria > Betaproteobacteria > Burkholderia)
The steps and any description are KEGG's general ones. This genome's genes are matched to them by orthology.
Class: Metabolism > Amino acid metabolism

Reactions
5-Oxopentanoate <=> Glutarate. 5-Oxopentanoate + NAD+ + H2O <=> Glutarate + NADH + H+ (R02401, EC 1.2.1.20). Catalysed by succinate-semialdehyde dehydrogenase / glutarate-semialdehyde dehydrogenase: gabD (JFN94_17150), JFN94_19610, JFN94_24710.
Glutarate => Glutaryl-CoA. Glutarate + Succinyl-CoA <=> Glutaryl-CoA + Succinate (R13035, EC 2.8.3.-). Catalysed by glutaryl-CoA transferase: JFN94_07180.
Glutaryl-CoA => Crotonoyl-CoA. Glutaryl-CoA + Electron-transferring flavoprotein <=> Crotonoyl-CoA + Reduced electron-transferring flavoprotein + CO2 (R02488, EC 1.3.8.6). Catalysed by glutaryl-CoA dehydrogenase: JFN94_03830, JFN94_18835.
Crotonoyl-CoA => (S)-3-Hydroxybutanoyl-CoA. (S)-3-Hydroxybutanoyl-CoA <=> Crotonoyl-CoA + H2O (R03026, EC 4.2.1.17). Catalysed by enoyl-CoA hydratase: JFN94_02415.
Acetoacetyl-CoA => Acetyl-CoA. 2 Acetyl-CoA <=> CoA + Acetoacetyl-CoA (R00238, EC 2.3.1.9). Catalysed by acetyl-CoA C-acetyltransferase: JFN94_09000, JFN94_09580, JFN94_14230, JFN94_25750, JFN94_25780.
L-Lysine <=> D-Lysine (R00460, EC 5.1.1.10). Catalysed by amino-acid racemase: JFN94_10895.
D-Lysine <=> 6-Amino-2-oxohexanoate (R13034). Catalysed by D-lysine oxidase: JFN94_29230, JFN94_04030.
Delta1-Piperideine-2-carboxylate => L-Pipecolate. L-Pipecolate + NADP+ <=> Delta1-Piperideine-2-carboxylate + NADPH + H+ (R02203, EC 1.5.1.1, 1.5.1.21). Catalysed by delta1-piperideine-2-carboxylate reductase: JFN94_23510; 1-piperideine-2-carboxylate/1-pyrroline-2-carboxylate reductase [NAD(P)H]: JFN94_24455.
L-2-Aminoadipate 6-semialdehyde <=> L-2-Aminoadipate (R13037). Catalysed by L-aminoadipate-semialdehyde dehydrogenase: JFN94_16655.
[Dihydrolipoyllysine-residue succinyltransferase] S-glutaryldihydrolipoyllysine => Glutaryl-CoA. Glutaryl-CoA + Enzyme N6-(dihydrolipoyl)lysine <=> CoA + [Dihydrolipoyllysine-residue succinyltransferase] S-glutaryldihydrolipoyllysine (R02571, EC 2.3.1.61). Catalysed by 2-oxoglutarate dehydrogenase E2 component (dihydrolipoamide succinyltransferase): odhB (JFN94_07680).
Enzyme N6-(dihydrolipoyl)lysine => Enzyme N6-(lipoyl)lysine. Enzyme N6-(dihydrolipoyl)lysine + NAD+ <=> Enzyme N6-(lipoyl)lysine + NADH + H+ (R07618, EC 1.8.1.4). Catalysed by dihydrolipoyl dehydrogenase: lpdA (JFN94_06080), lpdA (JFN94_07685), lpdA (JFN94_10855).
D-Lysine <=> 6-Amino-2-oxohexanoate. D-Lysine + 2-Oxo acid <=> 6-Amino-2-oxohexanoate + D-Amino acid (R02851, EC 2.6.1.21). Catalysed by D-alanine transaminase: JFN94_14825.
Delta1-Piperideine-2-carboxylate => L-Pipecolate. L-Pipecolate + NAD+ <=> Delta1-Piperideine-2-carboxylate + NADH + H+ (R02201, EC 1.5.1.1). Catalysed by 1-piperideine-2-carboxylate/1-pyrroline-2-carboxylate reductase [NAD(P)H]: JFN94_24455.
4-Trimethylammoniobutanal => 4-Trimethylammoniobutanoate. 4-Trimethylammoniobutanal + NAD+ + H2O <=> 4-Trimethylammoniobutanoate + NADH + H+ (R03283, EC 1.2.1.3). Catalysed by aldehyde dehydrogenase (NAD+): JFN94_28570, JFN94_08895, JFN94_12445, JFN94_19945.

Compounds on the reference map, across all species
Acetyl-CoA; 2-Oxoglutarate; Glycine; Succinate; L-Lysine; Thiamin diphosphate; Butanoyl-CoA; Acetoacetate; 2-Oxoadipate; Acetoacetyl-CoA; L-Pipecolate; 5-Aminopentanoate; N6-(L-1,3-Dicarboxypropyl)-L-lysine; (S)-2,3,4,5-Tetrahydropyridine-2-carboxylate; Carnitine; Glutarate; Glutaryl-CoA; D-Lysine; Crotonoyl-CoA; L-2-Aminoadipate; 5-Aminopentanamide; (R)-2-Hydroxyglutarate; (3S)-3,6-Diaminohexanoate; (S)-3-Hydroxybutanoyl-CoA; 4-Trimethylammoniobutanal; 4-Trimethylammoniobutanoate; (3S,5S)-3,5-Diaminohexanoate; Procollagen 5-hydroxy-L-lysine; (3S)-3-Hydroxy-N6,N6,N6-trimethyl-L-lysine; Cadaverine; Protein lysine; N6-Acetyl-L-lysine; 5-Acetamidopentanoate; (S)-2-Hydroxyglutarate; 6-Amino-2-oxohexanoate; 5-Oxopentanoate; 5-Phosphooxy-L-lysine; (S)-5-Amino-3-oxohexanoic acid; N6,N6,N6-Trimethyl-L-lysine; D-Lysopine; L-2-Aminoadipate 6-semialdehyde; Delta1-Piperideine-2-carboxylate; 5-(D-Galactosyloxy)-L-lysine-procollagen; (2R,5S)-2,5-Diaminohexanoate; L-3-Aminobutyryl-CoA; Protein N6-methyl-L-lysine; Protein N6,N6-dimethyl-L-lysine; Protein N6,N6,N6-trimethyl-L-lysine; 6-Acetamido-2-oxohexanoate; 2-Amino-5-oxohexanoate; [Dihydrolipoyllysine-residue succinyltransferase] S-glutaryldihydrolipoyllysine; 5-Aminopentanal; Enzyme N6-(lipoyl)lysine; Enzyme N6-(dihydrolipoyl)lysine; L-Hydroxylysine; 4-Carboxy-1-hydroxybutyryl-ThPP

Related pathways
Citrate cycle (TCA cycle); Lysine biosynthesis; Penicillin and cephalosporin biosynthesis; Biotin metabolism
